Pathway: Vancomycin resistance - Aerococcus urinae
KEGG pathway aun01502
Organism: Aerococcus urinae (Prokaryotes > Bacteria > Bacilli > Aerococcus)
The steps and any description are KEGG's general ones. This genome's genes are matched to them by orthology.
Only part of this genome's gene assignments is listed here.
Class: Human Diseases > Drug resistance: antimicrobial

Vancomycin (VCM) is a glycopeptide antibiotic agent that inhibits the synthesis of peptidolgycan in the production of bacterial cell walls. It is active in most Gram-positive bacteria and acts by binding to the D-Ala-D-Ala C-terminus of pentapeptide, thus blocking the addition of subunits to the peptidoglycan backbone. The resistance to VCM was first described among enterococci in the late 1980s in Europe. Subsequently, vancomycin-resistant enteococci (VRE) have been observed in many countries. The genes encoding resistance are carried on plasmids that can tranfer themselves from cell to cell and on tranponsons that can jump from plamids to the chromosome. Up to now, at least six resistance operon types are characterized, namely VanA, VanB, VanC, VanD, VanE and VanG. The VanA and VanB operons are detected on plasmids or in the chromosome, whereas the rest are found in the chromosome. In addition, Streptomyces, which is non-pathogenic, non-glycopeptide-producing actinomycete, also shows high-level resistance to VCM. In Streptomyces, novel genes (vanK and vanJ) are characterized with no counterparts found in the resistance clusters of pathogenic bacteria. The expression of vancomycin resistance pathway is induced by the VanS-VanR two component system, and D-Ala-D-Lac or D-Ala-D-Ser dipsipeptides are formed in place of D-Ala-D-Ala dipeptide. Thus, VCM cannot bind to pentadepsipeptide[D-Lac] or pentadepsipeptide[D-Ser]. The D-Ala-D-Lac variation shows high levels of resistance to VCM, especially in VanA type, wheras the D-Ala-D-Ser variation shows low levels of resistance. The modified pepidoglycan can interact with cross-linking enzymes (PBPs), thus cell wall is successfully formed.

## Genes
AWM73_02825: phospho-N-acetylmuramoyl-pentapeptide-transferase [K01000; EC 2.7.8.13]
AWM73_01785: hypothetical protein [K01775; EC 5.1.1.1]
AWM73_07215: D-alanine--D-alanine ligase [K01921; EC 6.3.2.4]
AWM73_07210: UDP-N-acetylmuramoyl-tripeptide--D-alanyl-D-alanine ligase [K01929; EC 6.3.2.10]
AWM73_02835: UDP-N-acetylglucosamine--N-acetylmuramyl-(pentapeptide) pyrophosphoryl-undecaprenol N-acetylglucosamine transferase [K02563; EC 2.4.1.227]
AWM73_01755: hypothetical protein [K07260; EC 3.4.17.14]
